EMBL GEMs Chamaesiphon minutus PCC 6605: genome-scale metabolic model of Chamaesiphon minutus PCC 6605
Built automatically with CarveMe from the RefSeq genome (Machado et al. 2018, PMID 30192979).

The model has 1405 reactions, 1044 metabolites and 731 genes. Metabolites by compartment: cytosol 757, periplasm 159, extracellular space 128.
The model file names no subsystems; reactions are grouped by the subsystem or pathway that their identifiers have in BiGG, VMH, KEGG or MetaCyc, so a group may be only a fragment of its pathway.

Subsystems (reactions, genes):
- Exchange and demand reactions: 131, 0
- Cell Envelope Biosynthesis: 121, 50
- Cofactor and Prosthetic Group Biosynthesis: 120, 106
- Transport, Inner Membrane: 107, 50
- Glycerophospholipid metabolism: 101, 12
- Nucleotide Salvage Pathway: 78, 45
- Alternate Carbon Metabolism: 62, 50
- Transport, Outer Membrane Porin: 60, 1
- Transport: 55, 47
- Arginine and proline metabolism: 34, 24
- Inorganic Ion Transport and Metabolism: 30, 32
- Murein Recycling: 28, 17
- Transport, extracellular: 25, 8
- Membrane Lipid Metabolism: 25, 13
- Purine and Pyrimidine Biosynthesis: 23, 21
- Glycolysis / Gluconeogenesis: 23, 36
- Tyrosine, Tryptophan, and Phenylalanine Metabolism: 21, 25
- Valine, leucine, and isoleucine metabolism: 17, 15
- Cysteine Metabolism: 14, 18
- Folate Metabolism: 13, 12
- Oxidative Phosphorylation: 13, 22
- Methionine Metabolism: 12, 10
- Threonine and Lysine Metabolism: 12, 14
- Pentose phosphate pathway: 12, 11
- Reactions with no subsystem: 11, 9
- Nitrogen metabolism: 11, 8
- Murein Biosynthesis: 11, 6
- Transport, Outer Membrane: 10, 1
- Aromatic Compound degradation: 10, 4
- Glycine and Serine Metabolism: 10, 8
- Histidine metabolism: 10, 9
- Membrane Metabolism: 10, 1
- Pyruvate metabolism: 8, 8
- Citric Acid Cycle: 6, 7
- Alanine and Aspartate Metabolism: 6, 9
- Aromatic Compounds Degradation, B Ketoadipate pathway: 6, 1
- Fatty Acid Metabolism: 6, 1
- Sulfur metabolism: 5, 1
- Methylglyoxal Metabolism: 5, 7
- Amino Acid Metabolism: 5, 6
- Glyoxylate and dicarboxylate metabolism: 5, 6
- 4 hydroxyphenylacetate catabolism: 4, 1
- Redox Metabolism: 4, 2
- Other Amino Acid Metabolism: 4, 5
- Central Metabolism: 4, 7
- Glutamate metabolism: 4, 8
- Anaplerotic Reactions: 4, 4
- Amino acids and related molecules: 4, 1
- Tyrosine metabolism: 3, 0
- Riboflavin metabolism: 3, 4
- Nucleotide Metabolism: 3, 3
- Vitamins and Cofactor Biosynthesis: 3, 3
- Putative Transporters: 3, 1
- Membrane bioenergetics: 3, 3
- Pyrimidine metabolism: 3, 2
- Terpenoid backbone biosynthesis: 3, 2
- Fatty acid activation: 3, 2
- Fructose and mannose metabolism: 3, 5
- Photosynthesis: 3, 5
- Galactose metabolism: 3, 0
- Mannan Metabolism: 3, 1
- PHAs Metabolism: 2, 0
- Glycerolipid metabolism: 2, 3
- cyanophycin metabolism: 2, 2
- Folate biosynthesis: 2, 1
- Pyrimidine catabolism: 2, 1
- Polyprenyl Metabolism: 2, 1
- Carbohydrates and related molecules: 2, 2
- Glyoxylate Metabolism: 2, 4
- Glutathione metabolism: 2, 2
- Glycine, serine, alanine, and threonine metabolism: 2, 1
- Starch and sucrose metabolism: 2, 2
- NAD Metabolism: 2, 1
- Biomass and maintenance functions: 2, 3
- Gluconeogenesis: 2, 3
- Respiration: 2, 2
- Pentose and glucuronate interconversions: 2, 1
- Glycogen and sucrose metabolism: 2, 2
- Xylan Metabolism: 2, 1
- Ubiquinone and other terpenoid-quinone biosynthesis: 1, 1
- Transport of unknown mechanism: 1, 0
- Thiamine metabolism: 1, 1
- IMP Biosynthesis: 1, 2
- Stickland Reaction: 1, 0
- Tryptophan metabolism: 1, 1
- Alternate Carbon and Nitrogen source, Amines and Polyamines Metabolism: 1, 0
- Coenzymes and prosthetic groups: 1, 1
- Fatty Acid Degradation: 1, 1
- Fatty acid synthesis: 1, 0
- Phosphate and sulfur: 1, 0
- Butanoate metabolism: 1, 2
- Energy Metabolism: 1, 0
- Inositol phosphate metabolism: 1, 2
- Nicotinate and nicotinamide metabolism: 1, 1
- Purine metabolism: 1, 1
- TCA cycle: 1, 2
- Calvin cycle/Pentose phosphate pathway: 1, 1
- Vitamin B6 metabolism: 1, 3
- Pyridoxine Metabolism: 1, 1
- Carbon fixation: 1, 2
- Nucleotides: 1, 1
- Secondary transporters: 1, 0
- Cofactor Metabolism: 1, 1
- Sulfur Cysteine and methionine metabolism: 1, 1
- Cofactor and Prosthetic Group Metabolism: 1, 4
- Aminosugar metabolism: 1, 1
- UREA CYCLE: 1, 9
- Transport, ABC system: 1, 5
- Nucleotides and nucleic acids: 1, 2

Biomass reaction Biomass reaction: 0.000215957 10-Formyltetrahydrofolate + 0.497466 L-Alanine + 0.000215957 S-Adenosyl-L-methionine + 0.286451 L-Arginine + 0.233442 L-Asparagine + 0.233442 L-Aspartate + 52.4155 ATP + 0.00504062 Calcium + 0.00504062 Chloride + 0.000557809 Coenzyme A + 9.68419e-05 Co2+ + 0.129292 CTP + 0.000686609 Cu2+ + 0.0886878 L-Cysteine + 0.0253397 DATP + 0.0261638 DCTP + 0.0261638 DGTP + 0.0253397 DTTP + 0.000215957 Flavin adenine dinucleotide oxidized + 0.00650293 Fe2+ + 0.00756142 Fe3+ + 0.254849 L-Glutamine + 0.254849 L-Glutamate + 0.59329 Glycine + 0.208303 GTP + 47.0666 H2O + 0.0917461 L-Histidine + 0.281354 L-Isoleucine + 0.189029 Potassium + 0.436303 L-Leucine + 0.332324 L-Lysine + 0.148832 L-Methionine + 0.00840103 Magnesium + 0.000215957 5,10-Methylenetetrahydrofolate + 0.000669178 Mn2+ + 9.68419e-05 Menaquinol 8 + 0.00177318 Nicotinamide adenine dinucleotide + 0.000432883 Nicotinamide adenine dinucleotide phosphate + 0.179414 L-Phenylalanine + 0.214074 L-Proline + 0.000215957 Pyridoxal 5'-phosphate + 0.000215957 Riboflavin + 0.208977 L-Serine + 0.004201 Sulfate + 0.000215957 5,6,7,8-Tetrahydrofolate + 0.000215957 Thiamine diphosphate + 0.245675 L-Threonine + 0.0550478 L-Tryptophan + 0.133541 L-Tyrosine + 0.0968419 Undecaprenyl-diphospho-N-acetylmuramoyl-(N-acetylglucosamine)-L-ala-D-glu-meso-2,6-diaminopimeloyl-D-ala-D-ala + 0.139553 UTP + 0.409798 L-Valine + 0.000330231 Zinc => 52.2462 ADP + 52.2462 H+ + 52.242 Phosphate + 0.749462 Diphosphate